L-phenylalanine degradation in Antarcticimicrobium luteum

Class: Amino-acid degradation. Proteins placed by automatic annotation (unreviewed entries).

Other members. Genes: fahA (E1832_11910, A0A4V3ARI7)
